# Steroid degradation - Acinetobacter lanii
KEGG pathway alj00984
Organism: Acinetobacter lanii (Prokaryotes > Bacteria > other Gammaproteobacteria > Acinetobacter)
Projected from a reference pathway through KEGG orthologs, so not all of it need apply to this organism.
Class: Metabolism > Xenobiotics biodegradation and metabolism

[Reactions]
  Cholesterol => Cholest-4-en-3-one. Cholesterol + Oxygen <=> Cholest-4-en-3-one + Hydrogen peroxide (R01459, EC 1.1.3.6). Catalysed by cholesterol oxidase: G8D99_09080.
  3-[(3aS,4S,5R,7aS)-5-Hydroxy-7a-methyl-1-oxooctahydro-1H-inden-4-yl]-3-oxopropanoyl-CoA => Acetyl-CoA + (3aS,4S,5R,7aS)-5-Hydroxy-7a-methyl-1-oxooctahydro-1H-indene-4-carboxyl-CoA. 3-[(3aS,4S,5R,7aS)-5-Hydroxy-7a-methyl-1-oxooctahydro-1H-inden-4-yl]-3-oxopropanoyl-CoA + CoA <=> (3aS,4S,5R,7aS)-5-Hydroxy-7a-methyl-1-oxooctahydro-1H-indene-4-carboxyl-CoA + Acetyl-CoA (R13479, EC 2.3.1.16). Catalysed by acetyl-CoA acyltransferase: fadA (G8D99_14060).
  9-Carboxy-6-methyl-3,7-dioxononanoyl-CoA => Acetyl-CoA + 7-Carboxy-4-methyl-5-oxoheptanoyl-CoA. 9-Carboxy-6-methyl-3,7-dioxononanoyl-CoA + CoA <=> 7-Carboxy-4-methyl-5-oxoheptanoyl-CoA + Acetyl-CoA (R13483, EC 2.3.1.16). Catalysed by acetyl-CoA acyltransferase: fadA.
  (25R)-3-Oxocholest-4-en-26-oyl-CoA <=> (25S)-3-Oxocholest-4-en-26-oyl-CoA (R13462, EC 5.1.99.4). Catalysed by alpha-methylacyl-CoA racemase: G8D99_12315.
  4-Hydroxy-2-oxohexanoic acid => Pyruvate + Propanal. Propanal + Pyruvate <=> 4-Hydroxy-2-oxohexanoic acid (R05298, EC 4.1.3.43). Catalysed by 4-hydroxy-2-oxovalerate/4-hydroxy-2-oxohexanoate aldolase: dmpG (G8D99_13400).
  Propanal <=> Propanoyl-CoA. Propanal + NAD+ + CoA <=> Propanoyl-CoA + NADH + H+ (R09097, EC 1.2.1.87). Catalysed by acetaldehyde/propanal dehydrogenase: G8D99_13405.
  3,24-Dioxocholest-4-en-26-oyl-CoA => Propanoyl-CoA + 3-Oxochol-4-en-24-oyl-CoA. 3,24-Dioxocholest-4-en-26-oyl-CoA + CoA <=> 3-Oxochol-4-en-24-oyl-CoA + Propanoyl-CoA (R13467, EC 2.3.1.16). Catalysed by acetyl-CoA acyltransferase: fadA.
  3,22-Dioxochol-4-en-24-oyl-CoA => Acetyl-CoA + 3-Oxopregnene-20-carboxyl-CoA. 3,22-Dioxochol-4-en-24-oyl-CoA + CoA <=> 3-Oxopregnene-20-carboxyl-CoA + Acetyl-CoA (R13471, EC 2.3.1.16). Catalysed by acetyl-CoA acyltransferase: fadA.
